# Ribosome biogenesis in eukaryotes - Candidatus Westeberhardia cardiocondylae
KEGG pathway wca03008
Organism: Candidatus Westeberhardia cardiocondylae (Prokaryotes > Bacteria > Enterobacteria > Westeberhardia)
Projected from a reference pathway through KEGG orthologs, so not all of it need apply to this organism.
Only part of this genome's gene assignments is listed here.
Class: Genetic Information Processing > Translation

Genes
  rnc (WEOB_152): ribonuclease III [K03685; EC 3.1.26.3]
  orn (WEOB_338): oligoribonuclease [K13288; EC 3.1.-.-]
